L-lysine degradation via saccharopine pathway in Smithornis capensis

Class: Amino-acid degradation. Proteins placed by automatic annotation (unreviewed entries).

Sub-pathway: glutaryl-CoA from L-lysine
Step 1 of 6: saccharopine dehydrogenase (NAD(+), L-glutamate-forming) (EC 1.5.1.9); saccharopine dehydrogenase (NADP(+), L-lysine-forming) (EC 1.5.1.8). Genes: Aass (SMICAP_R01672, A0A7K8Q8X8)
  L-saccharopine + NAD(+) + H2O = (S)-2-amino-6-oxohexanoate + L-glutamate + NADH + H(+) [RHEA:24520]
  L-saccharopine + NADP(+) + H2O = L-lysine + 2-oxoglutarate + NADPH + H(+) [RHEA:19373]

Not placed at a step:
Other members. Genes: Dlst (SMICAP_R05304, A0A7K8QWG8)
